One subsystem of EMBL GEMs Chryseobacterium piperi CTM, a genome-scale metabolic model of Chryseobacterium piperi CTM: 70 reactions and 26 genes.
The model file names no subsystems; reactions are grouped by the subsystem or pathway that their identifiers have in BiGG, VMH, KEGG or MetaCyc, so a group may be only a fragment of its pathway.

- D-Arabinose 5-phosphate + H2O + Phosphoenolpyruvate => 3-Deoxy-D-manno-octulosonate 8-phosphate + Phosphate in the cytosol. 3-deoxy -D-manno-octulosonic -acid 8-phosphate synthase (EC 2.5.1.55), encoded by WP_034686520.1.
- H2O + 3-Deoxy-D-manno-octulosonate 8-phosphate => 3-Deoxy-D-manno-2-octulosonate + Phosphate in the cytosol. 3-deoxy-manno-octulosonate-8-phosphatase (EC 3.1.3.45), encoded by WP_034684505.1.
- CTP + 3-Deoxy-D-manno-2-octulosonate => CMP-3-deoxy-D-manno-octulosonate + Diphosphate in the cytosol. 3-deoxy-manno-octulosonate cytidylyltransferase (EC 2.7.7.38), encoded by WP_034685114.1.
- CMP-3-deoxy-D-manno-octulosonate + 2,3,2'3'-Tetrakis(beta-hydroxymyristoyl)-D-glucosaminyl-1,6-beta-D-glucosamine 1,4'-bisphosphate => CMP + H+ + KDO-lipid IV(A) in the cytosol. 3-deoxy-D-manno-octulosonic acid transferase (EC 2.4.99.12), encoded by WP_034681091.1.
- CMP-3-deoxy-D-manno-octulosonate + KDO-lipid IV(A) => CMP + H+ + KDO(2)-lipid IV(A) in the cytosol. 3-deoxy-D-manno-octulosonic acid transferase (EC 2.4.99.13), encoded by WP_034681091.1.
- Dodecanoyl-ACP (n-C12:0ACP) + KDO(2)-lipid IV(A) => Acyl carrier protein + KDO(2)-lipid IV(A) with laurate in the cytosol. Endotoxin Synthesis (lauroyl transferase) (EC 2.3.1.241), encoded by WP_034681770.1.
- (R)-3-Hydroxytetradecanoyl-[acyl-carrier protein] + UDP-N-acetyl-D-glucosamine <=> Acyl carrier protein + UDP-3-O-(3-hydroxytetradecanoyl)-N-acetylglucosamine in the cytosol. UDP-N-acetylglucosamine acyltransferase (EC 2.3.1.129), encoded by WP_034682631.1 or (WP_002976354.1 and WP_034682631.1).
- (R)-3-Hydroxytetradecanoyl-[acyl-carrier protein] + UDP-2-N-acetylglucose-2,3-diamine <=> Acyl carrier protein + H+ + UDP-3-N-(3-hydroxytetradecanoyl)-2-N-acetylglucosediamine in the cytosol. UDP-2-N-acetylglucose-2,3-diamine acyltransferase, encoded by WP_034682631.1.
- H2O + UDP-3-N-(3-hydroxytetradecanoyl)-2-N-acetylglucosediamine => Acetate + UDP-3-N-(3-hydroxytetradecanoyl)-glucose-2,3-diamine in the cytosol. UDP-3-N-2-N-acetylglucosediamine deacetylase, no gene assigned.
- (R)-3-Hydroxytetradecanoyl-[acyl-carrier protein] + UDP-3-N-(3-hydroxytetradecanoyl)-glucose-2,3-diamine => Acyl carrier protein + H+ + UDP-2,3-bis(3-hydroxytetradecanoyl)glucosediamine in the cytosol. UDP-3-N-(3-hydroxymyristoyl)glucosediamine 2-N-acyltransferase, encoded by WP_034682627.1.
- 2,3-Bis(3-hydroxytetradecanoyl)-beta-D-glucosediamine 1-phosphate + UDP-2,3-bis(3-hydroxytetradecanoyl)glucosediamine => H+ + UDP + Lipid A Disaccharide (glucosediaminyl) in the cytosol. Lipid A disaccaride synthase (glucosediaminyl), encoded by WP_034681147.1.
- ATP + Lipid A Disaccharide (glucosediaminyl) => ADP + H+ + 2,3,2'3'-Tetrakis(beta-hydroxymyristoyl)-D-glucosaminyl-1,6-beta-D-glucosediaminyl 1,4'-bisphosphate in the cytosol. Tetraacyldisaccharide 4'kinase (glucosediaminyl), encoded by WP_034685243.1.
- CMP-3-deoxy-D-manno-octulosonate + 2,3,2'3'-Tetrakis(beta-hydroxymyristoyl)-D-glucosaminyl-1,6-beta-D-glucosediaminyl 1,4'-bisphosphate => CMP + H+ + KDO-lipid IV(A) (glucosediaminyl) in the cytosol. 3-deoxy-D-manno-octulosonic acid transferase (glucosediaminyl), encoded by WP_034681091.1.
- CMP-3-deoxy-D-manno-octulosonate + KDO-lipid IV(A) (glucosediaminyl) => CMP + H+ + KDO(2)-lipid IV(A) (glucosediaminyl) in the cytosol. 3-deoxy-D-manno-octulosonic acid transferase (glucosediaminyl), encoded by WP_034681091.1.
- Dodecanoyl-ACP (n-C12:0ACP) + KDO(2)-lipid IV(A) (glucosediaminyl) => Acyl carrier protein + KDO(2)-lipid IV(A) with laurate (glucosediaminyl) in the cytosol. Endotoxin Synthesis (lauroyl transferase) (glucosediaminyl), encoded by WP_034681770.1.
- Myristoyl-ACP (n-C14:0ACP) + KDO(2)-lipid IV(A) with laurate (glucosediaminyl) => Acyl carrier protein + KDO(2)-lipid (A) (glucosediaminyl) in the cytosol. Endotoxin Synthesis (myristoyl transferase) (glucosediaminyl), no gene assigned.
- ADP-L-glycero-D-manno-heptose + KDO(2)-lipid (A) (glucosediaminyl) => ADP + H+ + Heptosyl-kdo2-lipidA (glucosediaminyl) in the cytosol. Heptosyltransferase I (LPS core synthesis) (glucosediaminyl), no gene assigned.
- ADP-L-glycero-D-manno-heptose + Heptosyl-kdo2-lipidA (glucosediaminyl) => ADP + H+ + Heptosyl-heptosyl-kdo2-lipidA (glucosediaminyl) in the cytosol. Heptosyltransferase II (LPS core synthesis) (glucosediaminyl), no gene assigned.
- UDPglucose + Heptosyl-heptosyl-kdo2-lipidA (glucosediaminyl) => H+ + UDP + Glucosyl-heptosyl-heptosyl-kdo2-lipidA (glucosediamine) in the cytosol. Glucosyltransferase (LPS core synthesis) (glucosediamine) (glucosyl-(1->4Hep1)-heptosyl-(1->3)-heptosyl-(1->5)-kdo2-lipidA), encoded by WP_034681589.1.
- ADP-L-glycero-D-manno-heptose + Glucosyl-heptosyl-heptosyl-kdo2-lipidA (glucosediamine) => ADP + H+ + Heptosyl-glucosyl-heptosyl-heptosyl-kdo2-lipidA (glucosediamine) in the cytosol. Heptosyltransferase (LPS core synthesis) (glucosediamine) (heptosyl-(1->3Hep2)-glucosyl-(1->4Hep1)-heptosyl-(1->3)-heptosyl-(1->5)-kdo2-lipidA), no gene assigned.
- ATP [cytosol] + H2O [cytosol] + Heptosyl-glucosyl-heptosyl-heptosyl-kdo2-lipidA (glucosediamine) [cytosol] => ADP [cytosol] + H+ [cytosol] + Phosphate [cytosol] + Heptosyl-glucosyl-heptosyl-heptosyl-kdo2-lipidA (glucosediamine) [periplasm]. Geobacter metallireucens modelified lipid A transport via ABC system (periplasm), encoded by WP_034680568.1.
- Undecaprenyl phosphate-4-amino-4-deoxy-L-arabinose + Heptosyl-glucosyl-heptosyl-heptosyl-kdo2-lipidA (glucosediamine) => Undecaprenyl phosphate + 4-Amino-4-deoxy-L-arabinose modified core oligosaccharide lipid A (G. metallireducens, variant 2) in the periplasm. 4-amino-4-deoxy-L-arabinotransferase (LPS lipid A modification, periplasmic face of membrane)), no gene assigned.
- ATP [cytosol] + H2O [cytosol] + 4-Amino-4-deoxy-L-arabinose modified core oligosaccharide lipid A (G. metallireducens, variant 2) [periplasm] => ADP [cytosol] + H+ [cytosol] + Phosphate [cytosol] + 4-Amino-4-deoxy-L-arabinose modified core oligosaccharide lipid A (G. metallireducens, variant 2) [extracellular space]. G. metallireducens core lipid A transport via ABC system (periplasm to extracellular), no gene assigned.
- Undecaprenyl phosphate [periplasm] => Undecaprenyl phosphate [cytosol]. Undecaprenyl phosphate transport (cytoplasm to periplasm), no gene assigned.
- H2O + UDP-2,3-bis(3-hydroxytetradecanoyl)glucosediamine => 2 H+ + UMP + 2,3-Bis(3-hydroxytetradecanoyl)-beta-D-glucosediamine 1-phosphate in the cytosol. UDP-N-2,N-3-di-(3-hydroxyacyl)glucosediamine pyrophosphatase, encoded by WP_034683895.1.
- H2O + UDP-3-O-(3-hydroxytetradecanoyl)-N-acetylglucosamine => Acetate + UDP-3-O-(3-hydroxytetradecanoyl)-D-glucosamine in the cytosol. UDP-3-O-acetylglucosamine deacetylase (EC 3.5.1.108), encoded by WP_034682629.1.
- (R)-3-Hydroxytetradecanoyl-[acyl-carrier protein] + UDP-3-O-(3-hydroxytetradecanoyl)-D-glucosamine => Acyl carrier protein + H+ + UDP-2,3-bis(3-hydroxytetradecanoyl)glucosamine in the cytosol. UDP-3-O-(3-hydroxymyristoyl)glucosamine acyltransferase (EC 2.3.1.191), encoded by WP_034682627.1.
- 2,3-Bis(3-hydroxytetradecanoyl)-beta-D-glucosaminyl 1-phosphate + UDP-2,3-bis(3-hydroxytetradecanoyl)glucosamine => H+ + Lipid A Disaccharide + UDP in the cytosol. Lipid A disaccaride synthase (EC 2.4.1.182), encoded by WP_034681147.1.
- ATP + Lipid A Disaccharide => ADP + H+ + 2,3,2'3'-Tetrakis(beta-hydroxymyristoyl)-D-glucosaminyl-1,6-beta-D-glucosamine 1,4'-bisphosphate in the cytosol. Tetraacyldisaccharide 4'kinase (EC 2.7.1.130), encoded by WP_034685243.1.
- H2O + UDP-2,3-bis(3-hydroxytetradecanoyl)glucosamine => 2 H+ + 2,3-Bis(3-hydroxytetradecanoyl)-beta-D-glucosaminyl 1-phosphate + UMP in the cytosol. UDP-sugar hydrolase (EC 3.6.1.54), encoded by WP_034683895.1.
- KDO(2)-lipid IV(A) with laurate + Myristoyl-ACP (n-C14:0ACP) => Acyl carrier protein + KDO(2)-lipid (A) in the cytosol. Endotoxin Synthesis (myristoyl transferase) (EC 2.3.1.243), no gene assigned.
- ADP-L-glycero-D-manno-heptose + KDO(2)-lipid (A) => ADP + H+ + Heptosyl-kdo2-lipidA in the cytosol. Heptosyltransferase I (LPS core synthesis) (EC 2.4), no gene assigned.
- ADP-L-glycero-D-manno-heptose + Heptosyl-kdo2-lipidA => ADP + H+ + Heptosyl-heptosyl-kdo2-lipidA in the cytosol. Heptosyltransferase II (LPS core synthesis) (EC 2), no gene assigned.
- ATP + Heptosyl-heptosyl-kdo2-lipidA => ADP + H+ + Phospho-heptosyl-heptosyl-kdo2-lipidA in the cytosol. LPS heptose kinase I (LPS core synthesis), no gene assigned.
- ADP-L-glycero-D-manno-heptose + Phospho-heptosyl-heptosyl-kdo2-lipidA => ADP + H+ + Heptosyl-phospho-heptosyl-heptosyl-kdo2-lipidA in the cytosol. Heptosyltransferase III (LPS core synthesis), no gene assigned.
- ATP + Heptosyl-phospho-heptosyl-heptosyl-kdo2-lipidA => ADP + H+ + Phospho-heptosyl-phospho-heptosyl-heptosyl-kdo2-lipidA in the cytosol. LPS heptose kinase II (LPS core synthesis), no gene assigned.
- CMP-3-deoxy-D-manno-octulosonate + Phospho-heptosyl-phospho-heptosyl-heptosyl-kdo2-lipidA => CMP + H+ + Kdo-phospho-heptosyl-phospho-heptosyl-heptosyl-kdo2-lipidA in the cytosol. 3-deoxy-D-manno-octulosonic acid transferase III (LPS core biosynthesis), no gene assigned.
- DTDP-L-rhamnose + Kdo-phospho-heptosyl-phospho-heptosyl-heptosyl-kdo2-lipidA => DTDP + H+ + Inner core oligosaccharide lipid A (E coli) in the cytosol. Rhamnosyltransferase I (LPS core biosynthesis), encoded by WP_034681038.1.
- Inner core oligosaccharide lipid A (E coli) + UDPglucose => Glucosyl-inner core oligosaccharide lipid A + H+ + UDP in the cytosol. Glucosyltransferase I (LPS core synthesis), no gene assigned.
- Glucosyl-inner core oligosaccharide lipid A + UDPglucose => Galactosyl-glucosyl-inner core oligosaccharide lipid A + H+ + UDP in the cytosol. Galactosyltransferase I (LPS core synthesis), encoded by WP_034680478.1.
- Galactosyl-glucosyl-inner core oligosaccharide lipid A + UDPglucose => Glucosyl-galactosyl-glucosyl-inner core oligosaccharide lipid A + H+ + UDP in the cytosol. Glucosyltransferase II (LPS core synthesis), no gene assigned.
- Glucosyl-galactosyl-glucosyl-inner core oligosaccharide lipid A + UDPglucose => Glucosyl-glucosyl-galactosyl-glucosyl-inner core oligosaccharide lipid A + H+ + UDP in the cytosol. Glucosyltransferase III (LPS core synthesis), encoded by WP_034680450.1.
- ADP-L-glycero-D-manno-heptose + Glucosyl-glucosyl-galactosyl-glucosyl-inner core oligosaccharide lipid A => ADP + Core oligosaccharide lipid A + H+ in the cytosol. Heptosyltransferase IV (LPS core synthesis) (EC 2.4.1.56), no gene assigned.
- ATP [cytosol] + Core oligosaccharide lipid A [cytosol] + H2O [cytosol] => ADP [cytosol] + H+ [cytosol] + Phosphate [cytosol] + Core oligosaccharide lipid A [periplasm]. Core oligosaccharide lipid A transport via ABC system (periplasm), encoded by WP_034680568.1.
- Core oligosaccharide lipid A + Undecaprenyl phosphate-4-amino-4-deoxy-L-arabinose => 4-Amino-4-deoxy-L-arabinose modified core oligosaccharide lipid A + Undecaprenyl phosphate in the periplasm. 4-amino-4-deoxy-L-arabinotransferase (LPS lipid A modification, periplasmic face of membrane)), encoded by WP_084675634.1.
- 4-Amino-4-deoxy-L-arabinose modified core oligosaccharide lipid A [periplasm] => 4-Amino-4-deoxy-L-arabinose modified core oligosaccharide lipid A [extracellular space]. Arabinose modified core oligosaccharide lipid A transport via vector (periplasm to extracellular), no gene assigned.
- Core oligosaccharide lipid A + (O16 antigen)x4 undecaprenyl diphosphate => H+ + (O16 antigen)x4 core oligosaccharide lipid A + Undecaprenyl diphosphate in the periplasm. O16 anitgen (x4) ligase (periplasm), no gene assigned.
- (O16 antigen)x4 core oligosaccharide lipid A [periplasm] => (O16 antigen)x4 core oligosaccharide lipid A [extracellular space]. O16 antigen (x4) core oligosaccharide lipid A transport (periplasm to extracellular), no gene assigned.
- ATP [cytosol] + H2O [cytosol] + KDO(2)-lipid (A) [cytosol] => ADP [cytosol] + H+ [cytosol] + Phosphate [cytosol] + KDO(2)-lipid (A) [periplasm]. Lipid A transport via ABC system (periplasm), encoded by WP_034680568.1.
- KDO(2)-lipid (A) + Phosphatidylethanolamine (dihexadec-9enoyl, n-C16:1) => 1,2-Diacyl-sn-glycerol (dihexadec-9-enoyl, n-C16:1) + Phosphoethanolamine KDO(2)-lipid (A) in the periplasm. Phosphoethanolamine transferase (c-C16:1), encoded by WP_034686551.1.
- Phosphoethanolamine KDO(2)-lipid (A) [periplasm] => Phosphoethanolamine KDO(2)-lipid (A) [extracellular space]. Phosphoethanolamine lipid A transport via vector (periplasm to extracellular), no gene assigned.
- KDO(2)-lipid (A) + Phosphatidylethanolamine (dioctadec-11-enoyl, n-C18:1) => 1,2-Diacyl-sn-glycerol (dioctadec-11-enoyl, n-C18:1) + Phosphoethanolamine KDO(2)-lipid (A) in the periplasm. Phosphoethanolamine transferase (c-C16:1), encoded by WP_034686551.1.
- Acetyl-CoA + Rhamanosyl-N-acetylglucosamyl-undecaprenyl diphosphate => O-acetyl-rhamanosyl-N-acetylglucosamyl-undecaprenyl diphosphate + Coenzyme A in the cytosol. Rhamanosyl-N-acetylglucosamyl-undecaprenyl diphosphate O-acetyltransferase (LPS O16 antigen biosynthesis), encoded by WP_034682586.1.
- O-acetyl-rhamanosyl-N-acetylglucosamyl-undecaprenyl diphosphate + UDPglucose => Glucosyl-O-acetyl-rhamanosyl-N-acetylglucosamyl-undecaprenyl diphosphate + H+ + UDP in the cytosol. Glucosyltransferase I (LPS O16 antigen biosynthesis), no gene assigned.
- Glucosyl-O-acetyl-rhamanosyl-N-acetylglucosamyl-undecaprenyl diphosphate + UDP-D-galacto-1,4-furanose => Galactofuranosyl-glucosyl-O-acetyl-rhamanosyl-N-acetylglucosamyl-undecaprenyl diphosphate + H+ + UDP in the cytosol. Galactofuranosyltransferase (LPS O16 antigen biosynthesis), no gene assigned.
- Galactofuranosyl-glucosyl-O-acetyl-rhamanosyl-N-acetylglucosamyl-undecaprenyl diphosphate + UDPglucose => H+ + O16 antigen undecaprenyl diphosphate + UDP in the cytosol. Glucosyltransferase II (LPS O16 antigen biosynthesis), no gene assigned.
- O16 antigen undecaprenyl diphosphate [cytosol] => O16 antigen undecaprenyl diphosphate [periplasm]. O16 antigen (flippase, cytoplasm to periplasm), encoded by WP_034682602.1.
- 2 O16 antigen undecaprenyl diphosphate => H+ + (O16 antigen)x2 undecaprenyl diphosphate + Undecaprenyl diphosphate in the periplasm. O16 antigen polymerase (periplasm), no gene assigned.
- (O16 antigen)x2 undecaprenyl diphosphate + O16 antigen undecaprenyl diphosphate => H+ + (O16 antigen)x3 undecaprenyl diphosphate + Undecaprenyl diphosphate in the periplasm. O16 antigen polymerase (periplasm), no gene assigned.
- (O16 antigen)x3 undecaprenyl diphosphate + O16 antigen undecaprenyl diphosphate => H+ + (O16 antigen)x4 undecaprenyl diphosphate + Undecaprenyl diphosphate in the periplasm. O16 antigen polymerase (periplasm), no gene assigned.
- Sedoheptulose 7-phosphate => D-Glycero-D-manno-heptose 7-phosphate in the cytosol. Sedoheptulose 7-phosphate isomerase (EC 5.3.1.28), no gene assigned.
- ATP + D-Glycero-D-manno-heptose 7-phosphate => ADP + D-Glycero-D-manno-heptose 1,7-bisphosphate + H+ in the cytosol. D-glycero-D-manno-heptose 7-phosphate kinase, encoded by WP_034683288.1.
- D-Glycero-D-manno-heptose 1,7-bisphosphate + H2O => D-Glycero-D-manno-heptose 1-phosphate + Phosphate in the cytosol. D-glycero-D-manno-heptose 1,7-bisphosphate phosphatase, no gene assigned.
- ATP + D-Glycero-D-manno-heptose 1-phosphate + H+ => ADP-D-glycero-D-manno-heptose + Diphosphate in the cytosol. D-glycero-D-manno-hepose 1-phosphate adenyltransferase (EC 2.7.7.70), encoded by WP_034683288.1.
- ADP-D-glycero-D-manno-heptose => ADP-L-glycero-D-manno-heptose in the cytosol. ADP-D-glycero-D-manno-heptose epimerase (EC 5.1.3.20), encoded by WP_034686270.1 or WP_034687614.1.
- Nicotinamide adenine dinucleotide + UDP-N-acetyl-D-glucosamine <=> H+ + Nicotinamide adenine dinucleotide - reduced + UDP-2-acetamido-2-deoxy-alpha-D-ribo-hexopyranos-3-ulose in the cytosol. UDP-N-acetylglucosamine 3-dehydrogenase, NAD-dependent, encoded by WP_034686879.1.
- L-Glutamate + UDP-2-acetamido-2-deoxy-alpha-D-ribo-hexopyranos-3-ulose <=> 2-Oxoglutarate + UDP-2-N-acetylglucose-2,3-diamine in the cytosol. UDP-2-acetamido-2-deoxy-alpha-D-ribo-hexopyranos-3-ulose 3-aminotransferase, encoded by WP_034683294.1.
- L-Glutamate + UDP-4-keto-pyranose <=> 2-Oxoglutarate + Uridine 5''-diphospho-{beta}-4-deoxy-4-amino-L-arabinose in the cytosol. UDP-4''-ketopentose:UDP-4-amino-4-deoxy-L-arabinose aminotransferase (EC 2.6.1.87), no gene assigned.
- Nicotinamide adenine dinucleotide + UDP-D-glucuronate => CO2 + Nicotinamide adenine dinucleotide - reduced + UDP-4-keto-pyranose in the cytosol. UDP-glucuronate C-4'' decarboxylase (EC 1.1.1.305), no gene assigned.
- Undecaprenyl phosphate-4-amino-4-deoxy-L-arabinose [cytosol] => Undecaprenyl phosphate-4-amino-4-deoxy-L-arabinose [periplasm]. Transport (cytoplasm to periplasm), no gene assigned.

Genes: WP_034686270.1, WP_034687614.1, WP_034680568.1, WP_034681770.1, WP_034680478.1, WP_034680450.1, WP_034681589.1, WP_034683288.1, WP_034685114.1, WP_034684505.1, WP_034686520.1, WP_084675634.1, WP_034681147.1, WP_034681091.1, WP_034682586.1, WP_034682602.1, WP_034686551.1, WP_034681038.1, WP_034685243.1, WP_034682627.1, WP_034686879.1, WP_034683294.1, WP_034682631.1, WP_002976354.1, WP_034682629.1, WP_034683895.1

Subsystem: Lipopolysaccharide Biosynthesis / Recycling